EMBL GEMs bacterium endosymbiont of Mortierella elongata FMR23 6: Glycine and Serine Metabolism
Organism: bacterium endosymbiont of Mortierella elongata FMR23 6
9 reactions and 7 genes.
The model file names no subsystems; reactions are grouped by the subsystem or pathway that their identifiers have in BiGG, VMH, KEGG or MetaCyc, so a group may be only a fragment of its pathway.

1. D-serine dehydrogenase
   NADP+ + D-Serine <=> 2-Aminomalonate semialdehyde + H+ + NADPH  (cytosol)
   Genes: WP_026921317.1

2. L-serine dehydrogenase, EC 1.1.1.276
   NADP+ + L-Serine <=> 2-Aminomalonate semialdehyde + H+ + NADPH  (cytosol)
   Genes: WP_026921317.1

3. Glycerate kinase, EC 2.7.1.31
   ATP + (R)-Glycerate => D-Glycerate 2-phosphate + ADP + H+  (cytosol)

4. Phosphoglycerate dehydrogenase, EC 1.1.1.95
   3-Phospho-D-glycerate + NAD+ => 3-Phosphohydroxypyruvate + H+ + NADH  (cytosol)
   Genes: WP_045364208.1

5. Phosphoserine transaminase, EC 2.6.1.52
   3-Phosphohydroxypyruvate + L-Glutamate => 2-Oxoglutarate + O-Phospho-L-serine  (cytosol)
   Genes: WP_045365010.1

6. Phosphoserine phosphatase (L-serine), EC 3.1.3.3
   H2O + O-Phospho-L-serine => Phosphate + L-Serine  (cytosol)
   Genes: WP_045361746.1 or WP_045366196.1

7. Glycine hydroxymethyltransferase, reversible, EC 2.1.2.1
   L-Serine + 5,6,7,8-Tetrahydrofolate <=> Glycine + H2O + 5,10-Methylenetetrahydrofolate  (cytosol)
   Genes: WP_026921316.1

8. Glycine C-acetyltransferase, EC 2.3.1.37
   Acetyl-CoA + Glycine <=> L-2-Amino-3-oxobutanoate + CoA  (cytosol)

9. L-serine deaminase, EC 4.3.1.19
   L-Serine => Ammonium + Pyruvate  (cytosol)
   Genes: WP_045362819.1